Organism: Anaerovibrio lipolyticus. Proteins placed by automatic annotation (unreviewed entries).

Sub-pathway: 3-deoxy-D-manno-octulosonate from D-ribulose 5-phosphate
Step 2 of 3: 3-deoxy-8-phosphooctulonate synthase (EC 2.5.1.55). Genes: kdsA (NZ47_08855, A0A0B2JYP9)
  D-arabinose 5-phosphate + phosphoenolpyruvate + H2O = 3-deoxy-alpha-D-manno-2-octulosonate-8-phosphate + phosphate [RHEA:14053]

Pathway: 3-deoxy-D-manno-octulosonate biosynthesis (carbohydrate biosynthesis) in Anaerovibrio lipolyticus.
